# Lipoic acid metabolism - Tsukamurella tyrosinosolvens
KEGG pathway tsm00785
Organism: Tsukamurella tyrosinosolvens (Prokaryotes > Bacteria > Actinomycetota > Tsukamurella)
Projected from a reference pathway through KEGG orthologs, so not all of it need apply to this organism.
Class: Metabolism > Metabolism of cofactors and vitamins

Pyruvate oxidation, pyruvate => acetyl-CoA (module M00307, complete in this genome)
(1) Pyruvate + Thiamin diphosphate => 2-(alpha-Hydroxyethyl)thiamine diphosphate. Pyruvate + Thiamin diphosphate <=> 2-(alpha-Hydroxyethyl)thiamine diphosphate + CO2 (R00014, EC 1.2.4.1). Catalysed by pyruvate dehydrogenase E1 component: ASU32_15175, ASU32_18905.
(2) 2-(alpha-Hydroxyethyl)thiamine diphosphate + Enzyme N6-(lipoyl)lysine <=> [Dihydrolipoyllysine-residue acetyltransferase] S-acetyldihydrolipoyllysine + Thiamin diphosphate (R03270, EC 1.2.4.1). Catalysed by pyruvate dehydrogenase E1 component: ASU32_15175, ASU32_18905.
(3) [Dihydrolipoyllysine-residue acetyltransferase] S-acetyldihydrolipoyllysine => Acetyl-CoA + Enzyme N6-(dihydrolipoyl)lysine. Acetyl-CoA + Enzyme N6-(dihydrolipoyl)lysine <=> CoA + [Dihydrolipoyllysine-residue acetyltransferase] S-acetyldihydrolipoyllysine (R02569, EC 2.3.1.12). Catalysed by pyruvate dehydrogenase E2 component (dihydrolipoyllysine-residue acetyltransferase): ASU32_14935.
  Alternative to steps 1-3: Pyruvate => Acetyl-CoA. Pyruvate + CoA + NAD+ <=> Acetyl-CoA + CO2 + NADH + H+ (R00209, EC 1.2.1.104). Catalysed by pyruvate dehydrogenase E1 component: ASU32_15175, ASU32_18905; dihydrolipoyl dehydrogenase: ASU32_20960; pyruvate dehydrogenase E2 component (dihydrolipoyllysine-residue acetyltransferase): ASU32_14935.
(4) Enzyme N6-(dihydrolipoyl)lysine <=> Enzyme N6-(lipoyl)lysine. Enzyme N6-(dihydrolipoyl)lysine + NAD+ <=> Enzyme N6-(lipoyl)lysine + NADH + H+ (R07618, EC 1.8.1.4). Catalysed by dihydrolipoyl dehydrogenase: ASU32_20960.

Lipoic acid biosynthesis, plants and bacteria, octanoyl-ACP => dihydrolipoyl-E2/H (module M00881, complete in this genome)
(1) Octanoyl-[acp] => [Lipoyl-carrier protein E2]-N6-octanoyl-L-lysine. Octanoyl-[acp] + Lipoyl-carrier protein E2 <=> [Lipoyl-carrier protein E2]-N6-octanoyl-L-lysine + Acyl-carrier protein (R12427, EC 2.3.1.181). Catalysed by lipoyl(octanoyl) transferase: ASU32_14945.
(2) [Lipoyl-carrier protein E2]-N6-octanoyl-L-lysine => Enzyme N6-(dihydrolipoyl)lysine. [Lipoyl-carrier protein E2]-N6-octanoyl-L-lysine + [Fe-S] cluster scaffold protein carrying a [4Fe-4S]2+ cluster + 2 S-Adenosyl-L-methionine + 2 Reduced [2Fe-2S] ferredoxin + 8 H+ <=> Enzyme N6-(dihydrolipoyl)lysine + [Fe-S] cluster scaffold protein + 2 Hydrogen sulfide + 4 Fe2+ + 2 L-Methionine + 2 5'-Deoxyadenosine + 2 Oxidized [2Fe-2S] ferredoxin (R12423, EC 2.8.1.8). Catalysed by lipoyl synthase: ASU32_14970.
(3) From the substrate of step 1: Octanoyl-[acp] => [Glycine cleavage system H]-N6-octanoyl-L-lysine. Octanoyl-[acp] + Glycine cleavage system H <=> [Glycine cleavage system H]-N6-octanoyl-L-lysine + Acyl-carrier protein (R12428, EC 2.3.1.181). Catalysed by lipoyl(octanoyl) transferase: ASU32_14945.
(4) [Glycine cleavage system H]-N6-octanoyl-L-lysine => Dihydrolipoylprotein. [Glycine cleavage system H]-N6-octanoyl-L-lysine + [Fe-S] cluster scaffold protein carrying a [4Fe-4S]2+ cluster + 2 S-Adenosyl-L-methionine + 2 Reduced [2Fe-2S] ferredoxin + 8 H+ <=> Dihydrolipoylprotein + [Fe-S] cluster scaffold protein + 2 Hydrogen sulfide + 4 Fe2+ + 2 L-Methionine + 2 5'-Deoxyadenosine + 2 Oxidized [2Fe-2S] ferredoxin (R12424, EC 2.8.1.8). Catalysed by lipoyl synthase: ASU32_14970.

Glycine cleavage system (module M00621, complete in this genome)
(1) Glycine + Lipoylprotein <=> [Protein]-S8-aminomethyldihydrolipoyllysine + CO2 (R03425, EC 1.4.4.2). Catalysed by glycine cleavage system P protein (glycine dehydrogenase): ASU32_12675.
(2) [Protein]-S8-aminomethyldihydrolipoyllysine + Tetrahydrofolate <=> Dihydrolipoylprotein + 5,10-Methylenetetrahydrofolate + Ammonia (R04125, EC 2.1.2.10). Catalysed by glycine cleavage system T protein (aminomethyltransferase): ASU32_14905.
(3) Dihydrolipoylprotein <=> Lipoylprotein. Dihydrolipoylprotein + NAD+ <=> Lipoylprotein + NADH + H+ (R03815, EC 1.8.1.4). Catalysed by dihydrolipoyl dehydrogenase: ASU32_20960.
(4) From the substrate of step 2: Glycine + Tetrahydrofolate => Ammonia + 5,10-Methylenetetrahydrofolate. Glycine + Tetrahydrofolate + NAD+ <=> 5,10-Methylenetetrahydrofolate + Ammonia + CO2 + NADH + H+ (R01221, EC 1.4.1.27). Catalysed by glycine cleavage system P protein (glycine dehydrogenase): ASU32_12675; dihydrolipoyl dehydrogenase: ASU32_20960; glycine cleavage system T protein (aminomethyltransferase): ASU32_14905; glycine cleavage system H protein: ASU32_12705.

Further reactions
  Links Enzyme N6-(dihydrolipoyl)lysine + 2-Methylpropanoyl-CoA and [Dihydrolipoyllysine-residue (2-methylpropanoyl)transferase] S-(2-methylpropanoyl)dihydrolipoyllysine. 2-Methylpropanoyl-CoA + Enzyme N6-(dihydrolipoyl)lysine <=> CoA + [Dihydrolipoyllysine-residue (2-methylpropanoyl)transferase] S-(2-methylpropanoyl)dihydrolipoyllysine (R02662, EC 2.3.1.168). Catalysed by 2-oxoisovalerate dehydrogenase E2 component (dihydrolipoyl transacylase): ASU32_14215.
  Links Enzyme N6-(dihydrolipoyl)lysine + (S)-2-Methylbutanoyl-CoA and [Dihydrolipoyllysine-residue (2-methylpropanoyl)transferase] S-(2-methylbutanoyl)dihydrolipoyllysine. (S)-2-Methylbutanoyl-CoA + Enzyme N6-(dihydrolipoyl)lysine <=> CoA + [Dihydrolipoyllysine-residue (2-methylpropanoyl)transferase] S-(2-methylbutanoyl)dihydrolipoyllysine (R03174, EC 2.3.1.168). Catalysed by 2-oxoisovalerate dehydrogenase E2 component (dihydrolipoyl transacylase): ASU32_14215.
  Links Enzyme N6-(dihydrolipoyl)lysine + 3-Methylbutanoyl-CoA and [Dihydrolipoyllysine-residue (2-methylpropanoyl)transferase] S-(3-methylbutanoyl)dihydrolipoyllysine. 3-Methylbutanoyl-CoA + Enzyme N6-(dihydrolipoyl)lysine <=> CoA + [Dihydrolipoyllysine-residue (2-methylpropanoyl)transferase] S-(3-methylbutanoyl)dihydrolipoyllysine (R04097, EC 2.3.1.168). Catalysed by 2-oxoisovalerate dehydrogenase E2 component (dihydrolipoyl transacylase): ASU32_14215.
  2-Oxoglutarate + Thiamin diphosphate => 3-Carboxy-1-hydroxypropyl-ThPP. 2-Oxoglutarate + Thiamin diphosphate <=> 3-Carboxy-1-hydroxypropyl-ThPP + CO2 (R00621, EC 1.2.4.2). Catalysed by multifunctional 2-oxoglutarate metabolism enzyme: kgd (ASU32_06825).
  3-Carboxy-1-hydroxypropyl-ThPP + Enzyme N6-(lipoyl)lysine <=> [Dihydrolipoyllysine-residue succinyltransferase] S-succinyldihydrolipoyllysine + Thiamin diphosphate (R03316, EC 1.2.4.2). Catalysed by multifunctional 2-oxoglutarate metabolism enzyme: kgd.
  Links Thiamin diphosphate + 3-Methyl-2-oxobutanoic acid and 2-Methyl-1-hydroxypropyl-ThPP. 3-Methyl-2-oxobutanoic acid + Thiamin diphosphate <=> 2-Methyl-1-hydroxypropyl-ThPP + CO2 (R07599, EC 1.2.4.4). Catalysed by 2-oxoisovalerate dehydrogenase E1 component subunit alpha: ASU32_14205; 2-oxoisovalerate dehydrogenase E1 component subunit beta: ASU32_14210.
  Links 2-Methyl-1-hydroxypropyl-ThPP + Enzyme N6-(lipoyl)lysine and Thiamin diphosphate + [Dihydrolipoyllysine-residue (2-methylpropanoyl)transferase] S-(2-methylpropanoyl)dihydrolipoyllysine. 2-Methyl-1-hydroxypropyl-ThPP + Enzyme N6-(lipoyl)lysine <=> [Dihydrolipoyllysine-residue (2-methylpropanoyl)transferase] S-(2-methylpropanoyl)dihydrolipoyllysine + Thiamin diphosphate (R07600, EC 1.2.4.4). Catalysed by 2-oxoisovalerate dehydrogenase E1 component subunit alpha: ASU32_14205; 2-oxoisovalerate dehydrogenase E1 component subunit beta: ASU32_14210.
  Links Thiamin diphosphate + 4-Methyl-2-oxopentanoate and 3-Methyl-1-hydroxybutyl-ThPP. 4-Methyl-2-oxopentanoate + Thiamin diphosphate <=> 3-Methyl-1-hydroxybutyl-ThPP + CO2 (R07601, EC 1.2.4.4). Catalysed by 2-oxoisovalerate dehydrogenase E1 component subunit alpha: ASU32_14205; 2-oxoisovalerate dehydrogenase E1 component subunit beta: ASU32_14210.
  Links 3-Methyl-1-hydroxybutyl-ThPP + Enzyme N6-(lipoyl)lysine and Thiamin diphosphate + [Dihydrolipoyllysine-residue (2-methylpropanoyl)transferase] S-(3-methylbutanoyl)dihydrolipoyllysine. 3-Methyl-1-hydroxybutyl-ThPP + Enzyme N6-(lipoyl)lysine <=> [Dihydrolipoyllysine-residue (2-methylpropanoyl)transferase] S-(3-methylbutanoyl)dihydrolipoyllysine + Thiamin diphosphate (R07602, EC 1.2.4.4). Catalysed by 2-oxoisovalerate dehydrogenase E1 component subunit alpha: ASU32_14205; 2-oxoisovalerate dehydrogenase E1 component subunit beta: ASU32_14210.
  Links Thiamin diphosphate + (S)-3-Methyl-2-oxopentanoic acid and 2-Methyl-1-hydroxybutyl-ThPP. (S)-3-Methyl-2-oxopentanoic acid + Thiamin diphosphate <=> 2-Methyl-1-hydroxybutyl-ThPP + CO2 (R07603, EC 1.2.4.4). Catalysed by 2-oxoisovalerate dehydrogenase E1 component subunit alpha: ASU32_14205; 2-oxoisovalerate dehydrogenase E1 component subunit beta: ASU32_14210.
  Links 2-Methyl-1-hydroxybutyl-ThPP + Enzyme N6-(lipoyl)lysine and Thiamin diphosphate + [Dihydrolipoyllysine-residue (2-methylpropanoyl)transferase] S-(2-methylbutanoyl)dihydrolipoyllysine. 2-Methyl-1-hydroxybutyl-ThPP + Enzyme N6-(lipoyl)lysine <=> [Dihydrolipoyllysine-residue (2-methylpropanoyl)transferase] S-(2-methylbutanoyl)dihydrolipoyllysine + Thiamin diphosphate (R07604, EC 1.2.4.4). Catalysed by 2-oxoisovalerate dehydrogenase E1 component subunit alpha: ASU32_14205; 2-oxoisovalerate dehydrogenase E1 component subunit beta: ASU32_14210.
  [Dihydrolipoyllysine-residue succinyltransferase] S-glutaryldihydrolipoyllysine => Enzyme N6-(dihydrolipoyl)lysine + Glutaryl-CoA. Glutaryl-CoA + Enzyme N6-(dihydrolipoyl)lysine <=> CoA + [Dihydrolipoyllysine-residue succinyltransferase] S-glutaryldihydrolipoyllysine (R02571, EC 2.3.1.61). Catalysed by 2-oxoglutarate dehydrogenase E2 component (dihydrolipoamide succinyltransferase): ASU32_18900.
  [Dihydrolipoyllysine-residue succinyltransferase] S-succinyldihydrolipoyllysine => Succinyl-CoA + Enzyme N6-(dihydrolipoyl)lysine. Succinyl-CoA + Enzyme N6-(dihydrolipoyl)lysine <=> CoA + [Dihydrolipoyllysine-residue succinyltransferase] S-succinyldihydrolipoyllysine (R02570, EC 2.3.1.61). Catalysed by 2-oxoglutarate dehydrogenase E2 component (dihydrolipoamide succinyltransferase): ASU32_18900; multifunctional 2-oxoglutarate metabolism enzyme: kgd.

Modules complete in this genome
  Glycine cleavage system (M00621)
  Pyruvate oxidation, pyruvate => acetyl-CoA (M00307)
  Lipoic acid biosynthesis, plants and bacteria, octanoyl-ACP => dihydrolipoyl-E2/H (M00881)
